Pathway: Drug metabolism - cytochrome P450 - Balaenoptera acutorostrata scammoni (minke whale)
KEGG pathway bacu00982
Organism: Balaenoptera acutorostrata scammoni (minke whale) (Eukaryotes > Animals > Mammals > Artiodactyla)
Projected from a reference pathway through KEGG orthologs, so not all of it need apply to this organism.
Class: Metabolism > Xenobiotics biodegradation and metabolism

## Reactions
- Morphine (BAN) => Morphine-3-glucuronide. Morphine + UDP-glucuronate <=> Morphine-3-glucuronide + UDP (R08262, EC 2.4.1.17). Catalysed by glucuronosyltransferase: 103008900, UGT2A3 (103009971), UGT1A3 (103011957).
- Morphine (BAN) => Morphine-6-glucuronide. Morphine + UDP-glucuronate <=> Morphine-6-glucuronide + UDP (R08263, EC 2.4.1.17). Catalysed by glucuronosyltransferase: 103008900, UGT2A3, UGT1A3.
- Codeine (USP) => Codeine-6-glucuronide. UDP-glucuronate + Codeine <=> UDP + Codeine-6-glucuronide (R08261, EC 2.4.1.17). Catalysed by glucuronosyltransferase: 103008900, UGT2A3, UGT1A3.
- Tamoxifen (INN) => Tamoxifen N-oxide. Tamoxifen + Oxygen + NADPH + H+ <=> Tamoxifen N-oxide + NADP+ + H2O (R08266, EC 1.14.13.8). Catalysed by dimethylaniline monooxygenase (N-oxide forming) / hypotaurine monooxygenase: 103010111, 103010326, FMO3 (103015497), FMO2 (103015980), FMO1 (103016262), FMO4 (103016533), FMO5 (103020235).
- Aldophosphamide => 4-Glutathionyl cyclophosphamide. Aldophosphamide + Glutathione <=> 4-Glutathionyl cyclophosphamide + H2O (R08280, EC 2.5.1.18). Catalysed by glutathione S-transferase: MGST1 (103000988), 103002179, 103002828, MGST2 (103003182), GSTO1 (103003545), 103003757, GSTO2 (103004197), GSTA2 (103004957), GSTA4 (103005234), 103006745, GSTM3 (103006828), GSTM4 (103007320), MGST3 (103018358); prostaglandin-H2 D-isomerase / glutathione transferase: HPGDS (103019771); glutathione S-transferase kappa 1: GSTK1 (103018773); glutathione S-transferase P: 103003254, 103009177.
- Aldophosphamide => Alcophosphamide. Aldophosphamide + NADH + H+ <=> Alcophosphamide + NAD+ (R08281, EC 1.1.1.1). Catalysed by S-(hydroxymethyl)glutathione dehydrogenase / alcohol dehydrogenase: ADH5 (102999923); alcohol dehydrogenase 1/7: 103012330.
- Aldophosphamide => Carboxyphosphamide. Aldophosphamide + NAD+ + H2O <=> Carboxyphosphamide + NADH + H+ (R08282, EC 1.2.1.5). Catalysed by aldehyde dehydrogenase (NAD(P)+): ALDH3A1 (103000712), ALDH3B1 (103004940).
- Aldophosphamide => Carboxyphosphamide. Aldophosphamide + NADP+ + H2O <=> Carboxyphosphamide + NADPH + H+ (R08283, EC 1.2.1.5). Catalysed by aldehyde dehydrogenase (NAD(P)+): ALDH3A1, ALDH3B1.
- Lidocaine (JP19/USP/INN) => Monoethylglycinexylidide. Lidocaine <=> Monoethylglycinexylidide (R08293, EC 1.14.14.1). Catalysed by cytochrome P450 family 1 subfamily A2: 103007560.
- Lidocaine (JP19/USP/INN) => 3-Hydroxylidocaine. Lidocaine + NADPH + Oxygen + H+ <=> 3-Hydroxylidocaine + NADP+ + H2O (R08294, EC 1.14.14.1). Catalysed by cytochrome P450 family 1 subfamily A2: 103007560.
- Felbamate (USPINN) => p-Hydroxyfelbamate. Felbamate + NADPH + H+ + Oxygen <=> p-Hydroxyfelbamate + NADP+ + H2O (R08303, EC 1.14.14.-). Catalysed by cytochrome P450 family 2 subfamily E1: 102997947.
- Felbamate (USPINN) => 2-Hydroxyfelbamate. Felbamate + NADPH + H+ + Oxygen <=> 2-Hydroxyfelbamate + NADP+ + H2O (R08304, EC 1.14.14.-). Catalysed by cytochrome P450 family 2 subfamily E1: 102997947.
- 2-Phenyl-1,3-propanediol monocarbamate => 3-Carbamoyl-2-phenylpropionaldehyde. 2-Phenyl-1,3-propanediol monocarbamate + NAD+ <=> 3-Carbamoyl-2-phenylpropionaldehyde + NADH + H+ (R08306, EC 1.1.1.1). Catalysed by S-(hydroxymethyl)glutathione dehydrogenase / alcohol dehydrogenase: ADH5; alcohol dehydrogenase 1/7: 103012330.
- 3-Carbamoyl-2-phenylpropionaldehyde => 3-Carbamoyl-2-phenylpropionic acid. 3-Carbamoyl-2-phenylpropionaldehyde + NAD+ + H2O <=> 3-Carbamoyl-2-phenylpropionic acid + NADH + H+ (R08307, EC 1.2.1.5). Catalysed by aldehyde dehydrogenase (NAD(P)+): ALDH3A1, ALDH3B1.
- 4-Hydroxy-5-phenyltetrahydro-1,3-oxazin-2-one => 5-Phenyl-1,3-oxazinane-2,4-dione. 4-Hydroxy-5-phenyltetrahydro-1,3-oxazin-2-one + NAD+ <=> 5-Phenyl-1,3-oxazinane-2,4-dione + NADH + H+ (R08310, EC 1.1.1.1). Catalysed by S-(hydroxymethyl)glutathione dehydrogenase / alcohol dehydrogenase: ADH5; alcohol dehydrogenase 1/7: 103012330.
- Didemethylcitalopram => Citalopram aldehyde. Didemethylcitalopram + H2O + Oxygen <=> Citalopram aldehyde + Ammonia + Hydrogen peroxide (R08348, EC 1.4.3.4). Catalysed by monoamine oxidase: MAOB (103019850), MAOA (103020125).
- Citalopram aldehyde => Citalopram propionic acid. Citalopram aldehyde + H2O + Oxygen <=> Citalopram propionic acid + Hydrogen peroxide (R08349, EC 1.2.3.1). Catalysed by aldehyde oxidase: AOX1 (102998479), LOC103003536 (103003536).
- Demethylcitalopram => Citalopram aldehyde. Demethylcitalopram + Oxygen + H2O <=> Citalopram aldehyde + Methylamine + Hydrogen peroxide (R08347, EC 1.4.3.4). Catalysed by monoamine oxidase: MAOB, MAOA.
- Citalopram (USP/INN) => Citalopram aldehyde. Citalopram + Oxygen + H2O <=> Citalopram aldehyde + Dimethylamine + Hydrogen peroxide (R08346, EC 1.4.3.4). Catalysed by monoamine oxidase: MAOB, MAOA.
